A KEGG organism pathway
Organism: Chryseobacterium lactis (Prokaryotes > Bacteria > Bacteroidota > Chryseobacterium)
Derived from the reference map by orthology, which does not show that the pathway is active here.

Genes:
EG342_14165: anthranilate synthase component I family protein [K01657; EC 4.1.3.27]
EG342_14160: aminodeoxychorismate/anthranilate synthase component II [K01658; EC 4.1.3.27]
EG342_13645: long-chain fatty acid--CoA ligase [K01897; EC 6.2.1.3]
EG342_23650: long-chain fatty acid--CoA ligase [K01897; EC 6.2.1.3]
ribA (EG342_08560): GTP cyclohydrolase II [K01497; EC 3.5.4.25]
ribD (EG342_09535): bifunctional diaminohydroxyphosphoribosylaminopyrimidine deaminase/5-amino-6-(5-phosphoribosylamino)uracil reductase RibD [K11752; EC 3.5.4.26, 1.1.1.193]
EG342_01240: efflux transporter outer membrane subunit [K18139]
EG342_06040: TolC family protein [K18139]
EG342_10845: efflux transporter outer membrane subunit [K18139]
EG342_12970: TolC family protein [K18139]
EG342_13905: TolC family protein [K18139]
EG342_17095: efflux transporter outer membrane subunit [K18139]
EG342_22520: efflux transporter outer membrane subunit [K18139]
yidC (EG342_01785): membrane protein insertase YidC [K03217]
secD (EG342_14770): protein translocase subunit SecD [K12257]
secE (EG342_02290): preprotein translocase subunit SecE [K03073]
secG (EG342_11730): preprotein translocase subunit SecG [K03075]
secY (EG342_07990): preprotein translocase subunit SecY [K03076]
yajC (EG342_02730): preprotein translocase subunit YajC [K03210]
secA (EG342_04825): preprotein translocase subunit SecA [K03070; EC 7.4.2.8]
ftsY (EG342_01085): signal recognition particle-docking protein FtsY [K03110]
EG342_19100: signal recognition particle protein [K03106; EC 3.6.5.4]
EG342_03255: phospholipase C, phosphocholine-specific [K01114; EC 3.1.4.3]
EG342_06990: hypothetical protein [K20483; EC 3.13.2.4]
EG342_21320: hypothetical protein [K20483; EC 3.13.2.4]
EG342_06985: hypothetical protein [K20484; EC 3.13.2.4]
EG342_21330: hypothetical protein [K20484; EC 3.13.2.4]
EG342_21335: hypothetical protein [K20484; EC 3.13.2.4]

Name of this pathway: Quorum sensing - Chryseobacterium lactis
KEGG pathway clac02024
Class: Cellular Processes > Cellular community - prokaryotes
